Organism: Azospirillum griseum. Proteins placed by automatic annotation (unreviewed entries).

Member: glucose-1-phosphate adenylyltransferase (EC 2.7.7.27). Genes: glgC (EJ903_12740, A0A3S0IEW3)
  alpha-D-glucose 1-phosphate + ATP + H(+) = ADP-alpha-D-glucose + diphosphate [RHEA:12120]
Member: starch synthase (EC 2.4.1.21). Genes: glgA (EJ903_12735, A0A431VHZ5)
  [(1->4)-alpha-D-glucosyl](n) + ADP-alpha-D-glucose = [(1->4)-alpha-D-glucosyl](n+1) + ADP + H(+) [RHEA:18189]
Other members. Genes: glgB (EJ903_00760, A0A431VNM7)

Pathway: glycogen biosynthesis (glycan biosynthesis) in Azospirillum griseum.
